Pathway: Aminoacyl-tRNA biosynthesis - Candidatus Cytomitobacter primus
KEGG pathway cpri00970
Organism: Candidatus Cytomitobacter primus (Prokaryotes > Bacteria > Alphaproteobacteria > Cytomitobacter)
The steps and any description are KEGG's general ones. This genome's genes are matched to them by orthology.
Class: Genetic Information Processing > Translation

[Reactions]
L-Asparaginyl-tRNA(Asn) => L-Aspartyl-tRNA(Asn). L-Asparaginyl-tRNA(Asn) + L-Glutamate + Orthophosphate + ADP <=> L-Aspartyl-tRNA(Asn) + L-Glutamine + ATP + H2O (R04212, EC 6.3.5.6). Catalysed by aspartyl-tRNA(Asn)/glutamyl-tRNA(Gln) amidotransferase subunit A: gatA (FZC34_00640); aspartyl-tRNA(Asn)/glutamyl-tRNA(Gln) amidotransferase subunit B: gatB (FZC34_00635); aspartyl-tRNA(Asn)/glutamyl-tRNA(Gln) amidotransferase subunit C: FZC34_00645.
Glutaminyl-tRNA => L-Glutamyl-tRNA(Gln). Glutaminyl-tRNA + L-Glutamate + Orthophosphate + ADP <=> L-Glutamyl-tRNA(Gln) + L-Glutamine + ATP + H2O (R03905, EC 6.3.5.7). Catalysed by aspartyl-tRNA(Asn)/glutamyl-tRNA(Gln) amidotransferase subunit A: gatA; aspartyl-tRNA(Asn)/glutamyl-tRNA(Gln) amidotransferase subunit B: gatB; aspartyl-tRNA(Asn)/glutamyl-tRNA(Gln) amidotransferase subunit C: FZC34_00645.
L-Glutamate => L-Glutamyl-tRNA(Glu). tRNA(Glu) + L-Glutamate + ATP <=> L-Glutamyl-tRNA(Glu) + Diphosphate + AMP (R05578, EC 6.1.1.17). Catalysed by glutamyl-tRNA synthetase: gltX (FZC34_00135), gltX (FZC34_00525).

[Other genes on the map]
FZC34_00405: tRNA-Ala [K14218]
FZC34_01025: tRNA-Arg [K14219]
FZC34_01135: tRNA-Arg [K14219]
FZC34_02195: tRNA-Arg [K14219]
FZC34_02095: tRNA-Asn [K14220]
FZC34_00980: tRNA-Asp [K14221]
FZC34_02670: tRNA-Cys [K14222]
FZC34_01625: tRNA-Gln [K14223]
FZC34_02480: tRNA-Gln [K14223]
FZC34_00250: tRNA-Glu [K14224]
FZC34_02250: tRNA-Glu [K14224]
FZC34_00615: tRNA-Gly [K14225]
FZC34_01760: tRNA-Gly [K14225]
FZC34_00200: tRNA-His [K14226]
FZC34_00400: tRNA-Ile [K14227]
FZC34_00940: tRNA-Leu [K14228]
FZC34_01020: tRNA-Leu [K14228]
FZC34_01500: tRNA-Leu [K14228]
FZC34_01635: tRNA-Leu [K14228]
FZC34_00760: tRNA-Lys [K14229]
FZC34_00910: tRNA-Lys [K14229]
FZC34_00945: tRNA-Met [K14230]
FZC34_01040: tRNA-Met [K14230]
FZC34_00690: tRNA-Phe [K14231]
FZC34_02525: tRNA-Pro [K14232]
FZC34_00085: tRNA-Ser [K14233]
FZC34_01030: tRNA-Ser [K14233]
FZC34_01045: tRNA-Ser [K14233]
FZC34_01900: tRNA-Ser [K14233]
FZC34_02520: tRNA-Ser [K14233]
FZC34_00975: tRNA-Thr [K14234]
FZC34_01600: tRNA-Thr [K14234]
FZC34_01645: tRNA-Thr [K14234]
FZC34_00290: tRNA-Trp [K14235]
FZC34_00610: tRNA-Tyr [K14236]
FZC34_00765: tRNA-Val [K14237]
FZC34_01035: tRNA-Val [K14237]
